Organism: Candidatus Planktophila vernalis. Proteins placed by automatic annotation (unreviewed entries).

Sub-pathway: CoA from (R)-pantothenate
Step 1 of 5: pantothenate kinase (EC 2.7.1.33). Genes: coaX (A7sIIA15_00525, A0A249KRG8)
  (R)-pantothenate + ATP = (R)-4'-phosphopantothenate + ADP + H(+) [RHEA:16373]
Step 3 of 5: phosphopantothenoylcysteine decarboxylase (EC 4.1.1.36); phosphopantothenate--cysteine ligase (CTP) (EC 6.3.2.5). Genes: coaBC (A7sIIA15_03480, A0A249KTD1)
  N-[(R)-4-phosphopantothenoyl]-L-cysteine + H(+) = (R)-4'-phosphopantetheine + CO2 [RHEA:16793]
  (R)-4'-phosphopantothenate + L-cysteine + CTP = N-[(R)-4-phosphopantothenoyl]-L-cysteine + CMP + diphosphate + H(+) [RHEA:19397]
Step 4 of 5: pantetheine-phosphate adenylyltransferase (EC 2.7.7.3). Genes: coaD (A7sIIA15_02730, A0A249KSW9)
  (R)-4'-phosphopantetheine + ATP + H(+) = 3'-dephospho-CoA + diphosphate [RHEA:19801]
Step 5 of 5: dephospho-CoA kinase (EC 2.7.1.24). Genes: coaE (A7sIIA15_04025, A0A249KTE6)
  3'-dephospho-CoA + ATP = ADP + CoA + H(+) [RHEA:18245]

Pathway: coenzyme A biosynthesis (cofactor biosynthesis) in Candidatus Planktophila vernalis.
